Coenzyme F0 biosynthesis in Rhodoplanes serenus

Class: Cofactor biosynthesis. Proteins placed by automatic annotation (unreviewed entries).

Member: 5-amino-6-(D-ribitylamino)uracil--L-tyrosine 4-hydroxyphenyl transferase (EC 2.5.1.147); 7,8-didemethyl-8-hydroxy-5-deazariboflavin synthase (EC 4.3.1.32). Genes: fbiC (RHODGE_RHODGE_04871, A0A447D284)
  5-amino-6-(D-ribitylamino)uracil + L-tyrosine + S-adenosyl-L-methionine = 5-amino-5-(4-hydroxybenzyl)-6-(D-ribitylimino)-5,6-dihydrouracil + 2-iminoacetate + 5'-deoxyadenosine + L-methionine + H(+) [RHEA:55200]
  5-amino-5-(4-hydroxybenzyl)-6-(D-ribitylimino)-5,6-dihydrouracil + S-adenosyl-L-methionine = 7,8-didemethyl-8-hydroxy-5-deazariboflavin + 5'-deoxyadenosine + L-methionine + NH4(+) + H(+) [RHEA:55204]
